AGORA2 Desmospora sp 8437: Arginine and proline metabolism
Organism: Desmospora sp 8437
21 reactions and 19 genes.

- 5-Deoxyadenosine + H2O → 5-deoxyribose + Adenine in the cytosol. 5-deoxyadenosine nuclosidase, no gene assigned.
- N(2)-acetyl-L-ornithine + 2-Oxoglutarate ⇌ 2-acetamido-5-oxopentanoate + L-glutamate in the cytosol. acetylornithine transaminase (EC 2.6.1.11), encoded by HMPREF9374_RS14785 or HMPREF9374_RS10070.
- ATP + L-glutamate → ADP + L-Glutamate 5-phosphate in the cytosol. glutamate 5-kinase (EC 2.7.2.11), encoded by HMPREF9374_RS03435.
- L-Glutamate 5-phosphate + H+ + NADPH ⇌ L-Glutamate 5-semialdehyde + NADP+ + phosphate in the cytosol. Glutamate-5-semialdehyde dehydrogenase, reversible (EC 1.2.1.41), encoded by HMPREF9374_RS03440.
- N(2)-acetyl-L-ornithine + L-glutamate ⇌ N-acetyl-L-glutamate(2-) + Ornithine in the cytosol. ornithine transacetylase (EC 2.3.1.35), encoded by HMPREF9374_RS10080.
- N-acetyl-L-glutamate(2-) + ATP → N-acetyl-L-gamma-glutamyl phosphate(3-) + ADP in the cytosol. acetylglutamate kinase (EC 2.7.2.8), encoded by HMPREF9374_RS10075.
- 2-Oxoglutarate + Ornithine → L-Glutamate 5-semialdehyde + L-glutamate in the cytosol. ornithine transaminase (EC 2.6.1.13), encoded by HMPREF9374_RS06265.
- S-Adenosyl-L-methionine + H+ → S-Adenosylmethioninamine + CO2 in the cytosol. Adenosylmethionine Decarboxylase (EC 4.1.1.50), encoded by HMPREF9374_RS09240.
- Allophanate + H2O + 3 H+ → 2 CO2 + 2 Ammonium in the cytosol. allophanate hydrolase (EC 3.5.1.54), encoded by HMPREF9374_RS13180 and HMPREF9374_RS13170.
- 4-Guanidinobutanamide + H2O → 4-Guanidinobutanoate + Ammonium in the cytosol. amidase (EC 3.5.1.4), encoded by HMPREF9374_RS13505.
- H2O + 2-Phenylacetamide → Ammonium + phenylacetate in the cytosol. amidase (EC 3.5.1.4), encoded by HMPREF9374_RS13505.
- Acetamide + H2O → Acetate + Ammonium in the cytosol. amidase (EC 3.5.1.4), encoded by HMPREF9374_RS13505.
- Acrylamide + H2O → acrylate + Ammonium in the cytosol. amidase (EC 3.5.1.4), encoded by HMPREF9374_RS13505.
- L-arginine + H+ → agmatinium(2+) + CO2 in the cytosol. arginine decarboxylase (EC 4.1.1.19), encoded by HMPREF9374_RS04740.
- agmatinium(2+) + H2O → Putrescine + Urea in the cytosol. agmatinase (EC 3.5.3.11), encoded by HMPREF9374_RS10755.
- 2-Oxoglutarate + erythro-4-hydroxy-L-glutamate(1-) → 4-hydroxy-2-oxoglutarate(2-) + L-glutamate in the cytosol. L-Erythro-4-Hydroxyglutamate:2-Oxoglutarate Aminotransferase (EC 2.6.1.1), encoded by HMPREF9374_RS02240.
- 4-hydroxy-2-oxoglutarate(2-) ⇌ glyoxylate + Pyruvate in the cytosol. 2-dehydro-3-deoxy-phosphogluconate aldolase (EC 4.1.2.14), encoded by (HMPREF9374_RS16870 or HMPREF9374_RS03565) and (HMPREF9374_RS03565 or HMPREF9374_RS16870).
- NADP+ + L-proline ⇌ 1-Pyrroline-5-carboxylate + 2 H+ + NADPH in the cytosol. L-ProlineNADP+ 5-oxidoreductase (EC 1.5.1.2), encoded by HMPREF9374_RS08845.
- NAD+ + L-proline → 1-Pyrroline-5-carboxylate + 2 H+ + NADH in the cytosol. L-ProlineNAD+ 5-Oxidoreductase (EC 1.5.1.2, 1.5.99.8), encoded by HMPREF9374_RS08845.
- FAD + L-proline → 1-Pyrroline-5-carboxylate + FADH2 + H+ in the cytosol. Proline Dehydrogenase (EC 1.5.-.-, 1.5.99.8), encoded by HMPREF9374_RS00650 or HMPREF9374_RS09125.
- trans-4-hydroxy-L-proline + FAD ⇌ L-1-Pyrroline-3-hydroxy-5-carboxylate + FADH2 + H+ in the cytosol. Proline dehydrogenase (trans-4-Hydroxy-L-proline) (EC 1.5.99.8), encoded by HMPREF9374_RS00650 or HMPREF9374_RS09125.